Metabolism of xenobiotics by cytochrome P450 - Clinocottus analis (woolly sculpin)
KEGG pathway cana00980
Organism: Clinocottus analis (woolly sculpin) (Eukaryotes > Animals > Fishes > other Teleostei)
Derived from the reference map by orthology, which does not show that the pathway is active here.
Class: Metabolism > Xenobiotics biodegradation and metabolism

Reactions
  (1R,2S)-Naphthalene 1,2-oxide => (1R)-Hydroxy-(2R)-glutathionyl-1,2-dihydronaphthalene. (1R,2S)-Naphthalene 1,2-oxide + Glutathione <=> (1R)-Hydroxy-(2R)-glutathionyl-1,2-dihydronaphthalene (R07002, EC 2.5.1.18). Catalysed by glutathione S-transferase kappa 1: gstk1 (137781295).
  (1R,2S)-Naphthalene 1,2-oxide => 1,2-Dihydronaphthalene-1,2-diol. (1R,2S)-Naphthalene 1,2-oxide + H2O <=> 1,2-Dihydronaphthalene-1,2-diol (R07013, EC 3.3.2.9). Catalysed by microsomal epoxide hydrolase: ephx5 (137779690), ephx1 (137785945).
  1,2-Dihydronaphthalene-1,2-diol => Naphthalene-1,2-diol. 1,2-Dihydronaphthalene-1,2-diol + NADP+ <=> Naphthalene-1,2-diol + NADPH + H+ (R07015, EC 1.3.1.20). Catalysed by dihydrodiol dehydrogenase / D-xylose 1-dehydrogenase (NADP): dhdh.2 (137783455).
  (1S,2R)-Naphthalene 1,2-oxide => (1R)-Glutathionyl-(2R)-hydroxy-1,2-dihydronaphthalene. (1S,2R)-Naphthalene 1,2-oxide + Glutathione <=> (1R)-Glutathionyl-(2R)-hydroxy-1,2-dihydronaphthalene (R07003, EC 2.5.1.18). Catalysed by glutathione S-transferase kappa 1: gstk1.
  (1S,2R)-Naphthalene 1,2-oxide => (1S)-Hydroxy-(2S)-glutathionyl-1,2-dihydronaphthalene. (1S,2R)-Naphthalene 1,2-oxide + Glutathione <=> (1S)-Hydroxy-(2S)-glutathionyl-1,2-dihydronaphthalene (R07004, EC 2.5.1.18). Catalysed by glutathione S-transferase kappa 1: gstk1.
  (1S,2R)-Naphthalene 1,2-oxide => 1,2-Dihydronaphthalene-1,2-diol. (1S,2R)-Naphthalene 1,2-oxide + H2O <=> 1,2-Dihydronaphthalene-1,2-diol (R07014, EC 3.3.2.9). Catalysed by microsomal epoxide hydrolase: ephx5, ephx1.
  1-Nitronaphthalene-7,8-oxide => 1-Nitro-7-hydroxy-8-glutathionyl-7,8-dihydronaphthalene. 1-Nitronaphthalene-7,8-oxide + Glutathione <=> 1-Nitro-7-hydroxy-8-glutathionyl-7,8-dihydronaphthalene (R07023, EC 2.5.1.18). Catalysed by glutathione S-transferase kappa 1: gstk1.
  1-Nitronaphthalene-7,8-oxide => 1-Nitro-7-glutathionyl-8-hydroxy-7,8-dihydronaphthalene. 1-Nitronaphthalene-7,8-oxide + Glutathione <=> 1-Nitro-7-glutathionyl-8-hydroxy-7,8-dihydronaphthalene (R07024, EC 2.5.1.18). Catalysed by glutathione S-transferase kappa 1: gstk1.
  1-Nitronaphthalene-5,6-oxide => 1-Nitro-5-hydroxy-6-glutathionyl-5,6-dihydronaphthalene. 1-Nitronaphthalene-5,6-oxide + Glutathione <=> 1-Nitro-5-hydroxy-6-glutathionyl-5,6-dihydronaphthalene (R07025, EC 2.5.1.18). Catalysed by glutathione S-transferase kappa 1: gstk1.
  1-Nitronaphthalene-5,6-oxide => 1-Nitro-5-glutathionyl-6-hydroxy-5,6-dihydronaphthalene. 1-Nitronaphthalene-5,6-oxide + Glutathione <=> 1-Nitro-5-glutathionyl-6-hydroxy-5,6-dihydronaphthalene (R07026, EC 2.5.1.18). Catalysed by glutathione S-transferase kappa 1: gstk1.
  1-Nitronaphthalene-5,6-oxide => 1-Nitro-5,6-dihydroxy-dihydronaphthalene. 1-Nitronaphthalene-5,6-oxide + H2O <=> 1-Nitro-5,6-dihydroxy-dihydronaphthalene (R07027, EC 3.3.2.9). Catalysed by microsomal epoxide hydrolase: ephx5, ephx1.
  Bromobenzene-3,4-oxide => 3,4-Dihydro-3-hydroxy-4-S-glutathionyl bromobenzene. Bromobenzene-3,4-oxide + Glutathione <=> 3,4-Dihydro-3-hydroxy-4-S-glutathionyl bromobenzene (R07069, EC 2.5.1.18). Catalysed by glutathione S-transferase kappa 1: gstk1.
  Bromobenzene-3,4-oxide => Bromobenzene-3,4-dihydrodiol. Bromobenzene-3,4-oxide + H2O <=> Bromobenzene-3,4-dihydrodiol (R07071, EC 3.3.2.9). Catalysed by microsomal epoxide hydrolase: ephx5, ephx1.
  Bromobenzene-2,3-oxide => 2,3-Dihydro-2-S-glutathionyl-3-hydroxy bromobenzene. Bromobenzene-2,3-oxide + Glutathione <=> 2,3-Dihydro-2-S-glutathionyl-3-hydroxy bromobenzene (R07070, EC 2.5.1.18). Catalysed by glutathione S-transferase kappa 1: gstk1.
  Bromobenzene-2,3-oxide => Bromobenzene-2,3-dihydrodiol. Bromobenzene-2,3-oxide + H2O <=> Bromobenzene-2,3-dihydrodiol (R07072, EC 3.3.2.9). Catalysed by microsomal epoxide hydrolase: ephx5, ephx1.
  Benzo[a]pyrene => Benzo[a]pyrene-4,5-oxide + Benzo[a]pyrene-9,10-oxide + Benzo[a]pyrene-7,8-oxide. Benzo[a]pyrene + NADPH + Oxygen + H+ <=> Benzo[a]pyrene-9,10-oxide + NADP+ + H2O (R07079, EC 1.14.14.1). Catalysed by cytochrome P450 family 1 subfamily B1: cyp1b1 (137779969).
  Benzo[a]pyrene-7,8-oxide => Benzo[a]pyrene-7,8-dihydrodiol. Benzo[a]pyrene-7,8-oxide + H2O <=> Benzo[a]pyrene-7,8-dihydrodiol (R07082, EC 3.3.2.9). Catalysed by microsomal epoxide hydrolase: ephx5, ephx1.
  Benzo[a]pyrene-7,8-dihydrodiol => 7,8-Dihydro-7-hydroxy-8-S-glutathionyl-benzo[a]pyrene. Benzo[a]pyrene-7,8-dihydrodiol + Glutathione <=> 7,8-Dihydro-7-hydroxy-8-S-glutathionyl-benzo[a]pyrene + H2O (R07084, EC 2.5.1.18). Catalysed by glutathione S-transferase kappa 1: gstk1.
  Benzo[a]pyrene-7,8-dihydrodiol => Benzo[a]pyrene-7,8-dihydrodiol-9,10-oxide. Benzo[a]pyrene-7,8-dihydrodiol + NADPH + Oxygen + H+ <=> Benzo[a]pyrene-7,8-dihydrodiol-9,10-oxide + NADP+ + H2O (R07085, EC 1.14.14.1). Catalysed by cytochrome P450 family 1 subfamily B1: cyp1b1.
  9-Hydroxybenzo[a]pyrene => 9-Hydroxybenzo[a]pyrene-4,5-oxide. 9-Hydroxybenzo[a]pyrene + NADPH + Oxygen + H+ <=> 9-Hydroxybenzo[a]pyrene-4,5-oxide + NADP+ + H2O (R07087, EC 1.14.14.1). Catalysed by cytochrome P450 family 1 subfamily B1: cyp1b1.
  Benzo[a]pyrene-4,5-oxide => 4,5-Dihydro-4-hydroxy-5-S-glutathionyl-benzo[a]pyrene. Benzo[a]pyrene-4,5-oxide + Glutathione <=> 4,5-Dihydro-4-hydroxy-5-S-glutathionyl-benzo[a]pyrene (R07083, EC 2.5.1.18). Catalysed by glutathione S-transferase kappa 1: gstk1.
  Benzo[a]pyrene => Benzo[a]pyrene-4,5-oxide + Benzo[a]pyrene-9,10-oxide + Benzo[a]pyrene-7,8-oxide. Benzo[a]pyrene + NADPH + Oxygen + H+ <=> Benzo[a]pyrene-7,8-oxide + NADP+ + H2O (R07080, EC 1.14.14.1). Catalysed by cytochrome P450 family 1 subfamily B1: cyp1b1.
  Benzo[a]pyrene => Benzo[a]pyrene-4,5-oxide + Benzo[a]pyrene-9,10-oxide + Benzo[a]pyrene-7,8-oxide. Benzo[a]pyrene + NADPH + Oxygen + H+ <=> Benzo[a]pyrene-4,5-oxide + NADP+ + H2O (R07081, EC 1.14.14.1). Catalysed by cytochrome P450 family 1 subfamily B1: cyp1b1.
  2,2-Dichloroacetaldehyde => S-(2,2-Dichloro-1-hydroxy)ethyl glutathione. 2,2-Dichloroacetaldehyde + Glutathione <=> S-(2,2-Dichloro-1-hydroxy)ethyl glutathione (R07091, EC 2.5.1.18). Catalysed by glutathione S-transferase kappa 1: gstk1.
  1,1-Dichloroethylene epoxide => 2-(S-Glutathionyl)acetyl chloride. 1,1-Dichloroethylene epoxide + Glutathione <=> 2-(S-Glutathionyl)acetyl chloride + Hydrochloric acid (R07092, EC 2.5.1.18). Catalysed by glutathione S-transferase kappa 1: gstk1.
  2-(S-Glutathionyl)acetyl chloride => 2-(S-Glutathionyl)acetyl glutathione. 2-(S-Glutathionyl)acetyl chloride + Glutathione <=> 2-(S-Glutathionyl)acetyl glutathione + Hydrochloric acid (R07094, EC 2.5.1.18). Catalysed by glutathione S-transferase kappa 1: gstk1.
  Chloroacetyl chloride => S-(2-Chloroacetyl)glutathione. Chloroacetyl chloride + Glutathione <=> S-(2-Chloroacetyl)glutathione + Hydrochloric acid (R07093, EC 2.5.1.18). Catalysed by glutathione S-transferase kappa 1: gstk1.
  Chloral hydrate => Trichloroacetate. Chloral hydrate + NAD+ <=> Trichloroacetate + NADH + H+ (R07104, EC 1.2.1.5). Catalysed by aldehyde dehydrogenase (NAD(P)+): aldh3b4 (137779121), aldh3b1 (137786471).
  Chloral hydrate => Trichloroethanol. Chloral hydrate + NADH + H+ <=> Trichloroethanol + NAD+ + H2O (R07105, EC 1.1.1.1). Catalysed by S-(hydroxymethyl)glutathione dehydrogenase / alcohol dehydrogenase: 137787484, 137787534, 137787536, 137787545, 137788563, 137795929.
  Trichloroethanol <=> Trichloroethanol glucuronide. Trichloroethanol + UDP-glucuronate <=> Trichloroethanol glucuronide + UDP (R07106, EC 2.4.1.17). Catalysed by glucuronosyltransferase: 137784776, ugt5g1 (137792166), 137799473.
  Trichloroethene => S-(1,2-Dichlorovinyl)glutathione. Trichloroethene + Glutathione <=> S-(1,2-Dichlorovinyl)glutathione + Hydrochloric acid (R07100, EC 2.5.1.18). Catalysed by glutathione S-transferase kappa 1: gstk1.
  2-Bromoacetaldehyde => S-(Formylmethyl)glutathione. 2-Bromoacetaldehyde + Glutathione <=> S-(Formylmethyl)glutathione + Hydrobromic acid (R07116, EC 2.5.1.18). Catalysed by glutathione S-transferase kappa 1: gstk1.
  1,2-Dibromoethane => Glutathione episulfonium ion. 1,2-Dibromoethane + Glutathione + H+ <=> Glutathione episulfonium ion + 2 Hydrobromic acid (R07113, EC 2.5.1.18). Catalysed by glutathione S-transferase kappa 1: gstk1.
  Aflatoxin B1-exo-8,9-epoxide => Aflatoxin B1exo-8,9-epoxide-GSH. Aflatoxin B1-exo-8,9-epoxide + Glutathione <=> Aflatoxin B1exo-8,9-epoxide-GSH (R09409, EC 2.5.1.18). Catalysed by glutathione S-transferase kappa 1: gstk1.
  Aflatoxin B1-exo-8,9-epoxide => Aflatoxin B1 diol. Aflatoxin B1-exo-8,9-epoxide + H2O <=> Aflatoxin B1 diol (R09410, EC 3.3.2.9). Catalysed by microsomal epoxide hydrolase: ephx5, ephx1.
  Aflatoxin B1 dialdehyde <=> 1,2,3,4-Tetrahydro-alpha,7-dihydroxy-beta-(hydroxymethyl)-9-methoxy-3,4-dioxocyclopenta[c][1]benzopyran-6-propanal (R09412). Catalysed by aflatoxin B1 aldehyde reductase: akr7a3 (137796048).
  1,2,3,4-Tetrahydro-alpha,7-dihydroxy-beta-(hydroxymethyl)-9-methoxy-3,4-dioxocyclopenta[c][1]benzopyran-6-propanal <=> 6-[2,3-Dihydroxy-1-(hydroxymethyl)propyl]-1,2-dihydro-7-hydroxy-9-methoxy-cyclopenta[c][1]benzopyran-3,4-dione (R09414). Catalysed by aflatoxin B1 aldehyde reductase: akr7a3.
  Aflatoxin B1 dialdehyde <=> alpha-(1,2-Dihydroxyethyl)-1,2,3,4-tetrahydro-7-hydroxy-9-methoxy-3,4-dioxocyclopenta[c][1]benzopyran-6-acetaldehyde (R09413). Catalysed by aflatoxin B1 aldehyde reductase: akr7a3.
  alpha-(1,2-Dihydroxyethyl)-1,2,3,4-tetrahydro-7-hydroxy-9-methoxy-3,4-dioxocyclopenta[c][1]benzopyran-6-acetaldehyde <=> 6-[2,3-Dihydroxy-1-(hydroxymethyl)propyl]-1,2-dihydro-7-hydroxy-9-methoxy-cyclopenta[c][1]benzopyran-3,4-dione (R09415). Catalysed by aflatoxin B1 aldehyde reductase: akr7a3.
  7,12-Dimethylbenz[a]anthracene => 1a,11b-Dihydro-4,9-dimethylbenz[a]anthra[3,4-b]oxirene. 7,12-Dimethylbenz[a]anthracene + Oxygen + NADPH + H+ <=> 1a,11b-Dihydro-4,9-dimethylbenz[a]anthra[3,4-b]oxirene + H2O + NADP+ (R09416, EC 1.14.14.1). Catalysed by cytochrome P450 family 1 subfamily B1: cyp1b1.
  1a,11b-Dihydro-4,9-dimethylbenz[a]anthra[3,4-b]oxirene => trans-3,4-Dihydro-3,4-dihydroxy-7,12-dimethylbenz[a]anthracene. 1a,11b-Dihydro-4,9-dimethylbenz[a]anthra[3,4-b]oxirene + H2O <=> trans-3,4-Dihydro-3,4-dihydroxy-7,12-dimethylbenz[a]anthracene (R09417, EC 3.3.2.9). Catalysed by microsomal epoxide hydrolase: ephx5, ephx1.
  trans-3,4-Dihydro-3,4-dihydroxy-7,12-dimethylbenz[a]anthracene => (1aalpha,2beta,3alpha,11calpha)-1a,2,3,11c-Tetrahydro-6,11-dimethylbenzo[6,7]phenanthro[3,4-b]oxirene-2,3-diol. trans-3,4-Dihydro-3,4-dihydroxy-7,12-dimethylbenz[a]anthracene + Oxygen + NADPH + H+ <=> (1aalpha,2beta,3alpha,11calpha)-1a,2,3,11c-Tetrahydro-6,11-dimethylbenzo[6,7]phenanthro[3,4-b]oxirene-2,3-diol + H2O + NADP+ (R09418, EC 1.14.14.1). Catalysed by cytochrome P450 family 1 subfamily B1: cyp1b1.
  4-(N-Nitrosomethylamino)-1-(3-pyridyl)-1-butanone => 4-(Methylnitrosamino)-1-(3-pyridyl)-1-butanol. 4-(N-Nitrosomethylamino)-1-(3-pyridyl)-1-butanone + NADPH + H+ <=> 4-(Methylnitrosamino)-1-(3-pyridyl)-1-butanol + NADP+ (R09420, EC 1.1.1.146, 1.1.1.184). Catalysed by carbonyl reductase 1: cbr1 (137779770); corticosteroid 11-beta-dehydrogenase isozyme 1: hsd11b1la (137794637).
  Links 4-(Methylnitrosamino)-1-(3-pyridyl)-1-butanol and 4-(Methylnitrosamino)-1-(3-pyridyl)-1-butanol glucuronide. 4-(Methylnitrosamino)-1-(3-pyridyl)-1-butanol + UDP-glucuronate <=> 4-(Methylnitrosamino)-1-(3-pyridyl)-1-butanol glucuronide + UDP (R09426, EC 2.4.1.17). Catalysed by glucuronosyltransferase: 137784776, ugt5g1, 137799473.
  Links 4-(Methylnitrosamino)-1-(3-pyridyl)-1-butanol and NNAL-N-glucuronide. 4-(Methylnitrosamino)-1-(3-pyridyl)-1-butanol + UDP-glucuronate <=> NNAL-N-glucuronide + UDP (R09427, EC 2.4.1.17). Catalysed by glucuronosyltransferase: 137784776, ugt5g1, 137799473.
  7,12-Dimethylbenz[a]anthracene => 7,12-Dimethylbenz[a]anthracene 5,6-oxide. 7,12-Dimethylbenz[a]anthracene + Oxygen + NADPH + H+ <=> 7,12-Dimethylbenz[a]anthracene 5,6-oxide + H2O + NADP+ (R09442, EC 1.14.14.1). Catalysed by cytochrome P450 family 1 subfamily B1: cyp1b1.
  7,12-Dimethylbenz[a]anthracene 5,6-oxide => trans-5,6-Dihydro-5,6-dihydroxy-7,12-dimethylbenz[a]anthracene. 7,12-Dimethylbenz[a]anthracene 5,6-oxide + H2O <=> trans-5,6-Dihydro-5,6-dihydroxy-7,12-dimethylbenz[a]anthracene (R09443, EC 3.3.2.9). Catalysed by microsomal epoxide hydrolase: ephx5, ephx1.
